PpGpp biosynthesis in Saccharibacillus brassicae

Class: Purine metabolism. Proteins placed by automatic annotation (unreviewed entries).

Sub-pathway: ppGpp from GTP
Step 1 of 2: GTP diphosphokinase (EC 2.7.6.5). Genes: FFV09_03790 (A0A4Y6UUP3)
  GTP + ATP = guanosine 3'-diphosphate 5'-triphosphate + AMP [RHEA:22088]

Not placed at a step:
Other members. Genes: FFV09_13705 (A0A4Y6UZ51), FFV09_18695 (A0A4Y6V1Q4), FFV09_20730 (A0A4Y6V6C7)
